One carbon pool by folate - Magnolia sinica
KEGG pathway msin00670
Organism: Magnolia sinica (Eukaryotes > Plants > other Core angiosperms > Magnolia family)
The steps and any description are KEGG's general ones. This genome's genes are matched to them by orthology.
Class: Metabolism > Metabolism of cofactors and vitamins

[C1-unit interconversion, prokaryotes (module M00140, partly present)]
(1) Tetrahydrofolate <=> 5,10-Methylenetetrahydrofolate. 5,10-Methylenetetrahydrofolate + Glycine + H2O <=> Tetrahydrofolate + L-Serine (R00945, EC 2.1.2.1). Catalysed by glycine hydroxymethyltransferase: 131222820, 131239621, 131228947, 131234345, 131218750, 131246805.
(2) 5,10-Methylenetetrahydrofolate <=> 5,10-Methenyltetrahydrofolate. Reaction R01220. No gene is listed for this step.
(3) 5,10-Methenyltetrahydrofolate <=> 10-Formyltetrahydrofolate. Reaction R01655. No gene is listed for this step.
(4) 10-Formyltetrahydrofolate <=> Tetrahydrofolate. Tetrahydrofolate + Formate + ATP <=> ADP + Orthophosphate + 10-Formyltetrahydrofolate (R00943, EC 6.3.4.3). Catalysed by formate--tetrahydrofolate ligase: 131251646.

[Further reactions]
* Tetrahydrofolate <=> 5,10-Methylenetetrahydrofolate. [Protein]-S8-aminomethyldihydrolipoyllysine + Tetrahydrofolate <=> Dihydrolipoylprotein + 5,10-Methylenetetrahydrofolate + Ammonia (R04125, EC 2.1.2.10). Catalysed by glycine cleavage system T protein (aminomethyltransferase): 131240746.
* 5,10-Methylenetetrahydrofolate <=> Dihydrofolate. dUMP + 5,10-Methylenetetrahydrofolate <=> Dihydrofolate + dTMP (R02101, EC 2.1.1.45). Catalysed by dihydrofolate reductase / thymidylate synthase: 131237929, 131234405.
* Dihydrofolate <=> Tetrahydrofolate. Tetrahydrofolate + NAD+ <=> Dihydrofolate + NADH + H+ (R00936, EC 1.5.1.3). Catalysed by dihydrofolate reductase / thymidylate synthase: 131237929, 131234405.
* Dihydrofolate <=> Tetrahydrofolate. Tetrahydrofolate + NADP+ <=> Dihydrofolate + NADPH + H+ (R00939, EC 1.5.1.3). Catalysed by dihydrofolate reductase / thymidylate synthase: 131237929, 131234405.
* 5,10-Methylenetetrahydrofolate => 5-Methyltetrahydrofolate. 5-Methyltetrahydrofolate + NAD+ <=> 5,10-Methylenetetrahydrofolate + NADH + H+ (R07168, EC 1.5.1.54). Catalysed by methylenetetrahydrofolate reductase (NADH): 131253717, 131243933.
* 5,10-Methenyltetrahydrofolate => Folinic acid. Folinic acid <=> 5,10-Methenyltetrahydrofolate + H2O (R02300, EC 2.1.2.10). Catalysed by glycine cleavage system T protein (aminomethyltransferase): 131240746.
* Folinic acid => 5,10-Methenyltetrahydrofolate. ATP + Folinic acid + H+ <=> ADP + Orthophosphate + 5,10-Methenyltetrahydrofolate (R02301, EC 6.3.3.2). Catalysed by 5-formyltetrahydrofolate cyclo-ligase: 131226285, 131231922.
* 5,10-Methenyltetrahydrofolate => Tetrahydrofolate. 5'-Phosphoribosylglycinamide + 5,10-Methenyltetrahydrofolate + H2O <=> 5'-Phosphoribosyl-N-formylglycinamide + Tetrahydrofolate (R04326, EC 2.1.2.2). Catalysed by phosphoribosylglycinamide formyltransferase: 131219586.
* 10-Formyltetrahydrofolate => Tetrahydrofolate. 10-Formyltetrahydrofolate + H2O <=> Formate + Tetrahydrofolate (R00944, EC 3.5.1.10). Catalysed by formyltetrahydrofolate deformylase: 131248256.
* 10-Formyltetrahydrofolate => Tetrahydrofolate. L-Methionyl-tRNA + 10-Formyltetrahydrofolate <=> Tetrahydrofolate + N-Formylmethionyl-tRNA (R03940, EC 2.1.2.9). Catalysed by methionyl-tRNA formyltransferase: 131234465.
* 10-Formyltetrahydrofolate <=> Tetrahydrofolate. 10-Formyltetrahydrofolate + 5'-Phosphoribosylglycinamide <=> Tetrahydrofolate + 5'-Phosphoribosyl-N-formylglycinamide (R04325, EC 2.1.2.2). Catalysed by phosphoribosylglycinamide formyltransferase: 131219586.
* 10-Formyltetrahydrofolate <=> Tetrahydrofolate. 10-Formyltetrahydrofolate + 1-(5'-Phosphoribosyl)-5-amino-4-imidazolecarboxamide <=> Tetrahydrofolate + 1-(5'-Phosphoribosyl)-5-formamido-4-imidazolecarboxamide (R04560, EC 2.1.2.3). Catalysed by phosphoribosylaminoimidazolecarboxamide formyltransferase / IMP cyclohydrolase: 131253193.
* Folate => Tetrahydrofolate. Tetrahydrofolate + 2 NAD+ <=> Folate + 2 NADH + 2 H+ (R00937, EC 1.5.1.3). Catalysed by dihydrofolate reductase / thymidylate synthase: 131237929, 131234405.
* Folate => Tetrahydrofolate. Tetrahydrofolate + 2 NADP+ <=> Folate + 2 NADPH + 2 H+ (R00940, EC 1.5.1.3). Catalysed by dihydrofolate reductase / thymidylate synthase: 131237929, 131234405.
* Folate <=> Dihydrofolate. Dihydrofolate + NAD+ <=> Folate + NADH + H+ (R02235, EC 1.5.1.3). Catalysed by dihydrofolate reductase / thymidylate synthase: 131237929, 131234405.
* Folate <=> Dihydrofolate. Dihydrofolate + NADP+ <=> Folate + NADPH + H+ (R02236, EC 1.5.1.3). Catalysed by dihydrofolate reductase / thymidylate synthase: 131237929, 131234405.

[Modules complete in this genome]
* Tetrahydrofolate biosynthesis, GTP => THF (M00126)
* Betaine biosynthesis, choline => betaine (M00555)
* Glycine cleavage system (M00621)
